# INSL5
Organism: Bos taurus

Receptors in cell-cell communication lists:
- GPR142: listed by ConnectomeDB2025; inferred from the human pair; PMID 15525639
- RXFP4: listed by ConnectomeDB2025; inferred from the human pair; PMID 15525639